A KEGG organism pathway
Organism: Burkholderia glumae BGR1 (Prokaryotes > Bacteria > Betaproteobacteria > Burkholderia)
Derived from the reference map by orthology, which does not show that the pathway is active here.

[Reactions]
L-Tyrosine => L-Tyrosyl-tRNA(Tyr). ATP + L-Tyrosine + tRNA(Tyr) <=> AMP + Diphosphate + L-Tyrosyl-tRNA(Tyr) (R02918, EC 6.1.1.1). Catalysed by tyrosyl-tRNA synthetase: bglu_1g05730.
L-Alanine => L-Alanyl-tRNA. ATP + L-Alanine + tRNA(Ala) <=> AMP + Diphosphate + L-Alanyl-tRNA (R03038, EC 6.1.1.7). Catalysed by alanyl-tRNA synthetase: bglu_1g22220, bglu_2g08320.
L-Arginine => L-Arginyl-tRNA(Arg). ATP + L-Arginine + tRNA(Arg) <=> AMP + Diphosphate + L-Arginyl-tRNA(Arg) (R03646, EC 6.1.1.19). Catalysed by arginyl-tRNA synthetase: bglu_1g32310.
L-Asparaginyl-tRNA(Asn) => L-Aspartyl-tRNA(Asn). L-Asparaginyl-tRNA(Asn) + L-Glutamate + Orthophosphate + ADP <=> L-Aspartyl-tRNA(Asn) + L-Glutamine + ATP + H2O (R04212, EC 6.3.5.6). Catalysed by aspartyl-tRNA(Asn)/glutamyl-tRNA(Gln) amidotransferase subunit A: bglu_1g08510, bglu_1g33920; aspartyl-tRNA(Asn)/glutamyl-tRNA(Gln) amidotransferase subunit B: bglu_1g33910; aspartyl-tRNA(Asn)/glutamyl-tRNA(Gln) amidotransferase subunit C: bglu_1g33930.
L-Cysteine => L-Cysteinyl-tRNA(Cys). ATP + L-Cysteine + tRNA(Cys) <=> AMP + Diphosphate + L-Cysteinyl-tRNA(Cys) (R03650, EC 6.1.1.16). Catalysed by cysteinyl-tRNA synthetase: bglu_1g23620.
L-Glutamine => Glutaminyl-tRNA. ATP + L-Glutamine + tRNA(Gln) <=> AMP + Diphosphate + Glutaminyl-tRNA (R03652, EC 6.1.1.18). Catalysed by glutaminyl-tRNA synthetase: bglu_1g22250.
Glutaminyl-tRNA => L-Glutamyl-tRNA(Gln). Glutaminyl-tRNA + L-Glutamate + Orthophosphate + ADP <=> L-Glutamyl-tRNA(Gln) + L-Glutamine + ATP + H2O (R03905, EC 6.3.5.7). Catalysed by aspartyl-tRNA(Asn)/glutamyl-tRNA(Gln) amidotransferase subunit A: bglu_1g08510, bglu_1g33920; aspartyl-tRNA(Asn)/glutamyl-tRNA(Gln) amidotransferase subunit B: bglu_1g33910; aspartyl-tRNA(Asn)/glutamyl-tRNA(Gln) amidotransferase subunit C: bglu_1g33930.
Glycine => Glycyl-tRNA(Gly). ATP + Glycine + tRNA(Gly) <=> AMP + Diphosphate + Glycyl-tRNA(Gly) (R03654, EC 6.1.1.14). Catalysed by glycyl-tRNA synthetase alpha chain: bglu_1g30530; glycyl-tRNA synthetase beta chain: bglu_1g30540.
L-Histidine => L-Histidyl-tRNA(His). ATP + L-Histidine + tRNA(His) <=> AMP + Diphosphate + L-Histidyl-tRNA(His) (R03655, EC 6.1.1.21). Catalysed by histidyl-tRNA synthetase: bglu_1g14510.
L-Isoleucine => L-Isoleucyl-tRNA(Ile). ATP + L-Isoleucine + tRNA(Ile) <=> AMP + Diphosphate + L-Isoleucyl-tRNA(Ile) (R03656, EC 6.1.1.5). Catalysed by isoleucyl-tRNA synthetase: bglu_1g28770.
L-Leucine => L-Leucyl-tRNA. ATP + L-Leucine + tRNA(Leu) <=> AMP + Diphosphate + L-Leucyl-tRNA (R03657, EC 6.1.1.4). Catalysed by leucyl-tRNA synthetase: bglu_1g05460.
L-Lysine => L-Lysyl-tRNA. ATP + L-Lysine + tRNA(Lys) <=> AMP + Diphosphate + L-Lysyl-tRNA (R03658, EC 6.1.1.6). Catalysed by lysyl-tRNA synthetase, class II: bglu_1g24620.
L-Methionine => L-Methionyl-tRNA. ATP + L-Methionine + tRNA(Met) <=> AMP + Diphosphate + L-Methionyl-tRNA (R03659, EC 6.1.1.10). Catalysed by methionyl-tRNA synthetase: bglu_1g28030.
L-Methionyl-tRNA + 10-Formyltetrahydrofolate <=> Tetrahydrofolate + N-Formylmethionyl-tRNA (R03940, EC 2.1.2.9). Catalysed by methionyl-tRNA formyltransferase: bglu_1g14080, bglu_1g34090.
L-Phenylalanine => L-Phenylalanyl-tRNA(Phe). ATP + L-Phenylalanine + tRNA(Phe) <=> AMP + Diphosphate + L-Phenylalanyl-tRNA(Phe) (R03660, EC 6.1.1.20). Catalysed by phenylalanyl-tRNA synthetase alpha chain: bglu_1g21480; phenylalanyl-tRNA synthetase beta chain: bglu_1g21470.
L-Proline => L-Prolyl-tRNA(Pro). ATP + L-Proline + tRNA(Pro) <=> AMP + Diphosphate + L-Prolyl-tRNA(Pro) (R03661, EC 6.1.1.15). Catalysed by prolyl-tRNA synthetase: bglu_1g04890.
L-Serine => L-Seryl-tRNA(Ser). ATP + L-Serine + tRNA(Ser) <=> AMP + Diphosphate + L-Seryl-tRNA(Ser) (R03662, EC 6.1.1.11). Catalysed by seryl-tRNA synthetase: bglu_1g08160.
L-Threonine => L-Threonyl-tRNA(Thr). ATP + L-Threonine + tRNA(Thr) <=> AMP + Diphosphate + L-Threonyl-tRNA(Thr) (R03663, EC 6.1.1.3). Catalysed by threonyl-tRNA synthetase: bglu_1g21520.
L-Tryptophan => L-Tryptophanyl-tRNA(Trp). ATP + L-Tryptophan + tRNA(Trp) <=> AMP + Diphosphate + L-Tryptophanyl-tRNA(Trp) (R03664, EC 6.1.1.2). Catalysed by tryptophanyl-tRNA synthetase: bglu_1g24410, bglu_2g06930.
L-Valine => L-Valyl-tRNA(Val). ATP + L-Valine + tRNA(Val) <=> AMP + Diphosphate + L-Valyl-tRNA(Val) (R03665, EC 6.1.1.9). Catalysed by valyl-tRNA synthetase: bglu_1g12210, bglu_1g21900.
L-Aspartate => L-Aspartyl-tRNA(Asp). tRNA(Asp) + L-Aspartate + ATP <=> L-Aspartyl-tRNA(Asp) + Diphosphate + AMP (R05577, EC 6.1.1.12). Catalysed by aspartyl-tRNA synthetase: bglu_1g30760.
L-Glutamate => L-Glutamyl-tRNA(Glu). tRNA(Glu) + L-Glutamate + ATP <=> L-Glutamyl-tRNA(Glu) + Diphosphate + AMP (R05578, EC 6.1.1.17). Catalysed by glutamyl-tRNA synthetase: bglu_1g12360.
L-Serine => L-Seryl-tRNA(Sec). ATP + L-Serine + tRNA(Sec) <=> AMP + Diphosphate + L-Seryl-tRNA(Sec) (R08218, EC 6.1.1.11). Catalysed by seryl-tRNA synthetase: bglu_1g08160.
L-Seryl-tRNA(Sec) => L-Selenocysteinyl-tRNA(Sec). L-Seryl-tRNA(Sec) + Selenophosphoric acid <=> L-Selenocysteinyl-tRNA(Sec) + Orthophosphate (R08219, EC 2.9.1.1). Catalysed by L-seryl-tRNA(Ser) seleniumtransferase: bglu_2g08680.

[Other genes on the map]
bglu_1gt02: tRNA-Ala [K14218]
bglu_1gt04: tRNA-Ala [K14218]
bglu_1gt11: tRNA-Ala [K14218]
bglu_1gt26: tRNA-Ala [K14218]
bglu_1gt27: tRNA-Ala [K14218]
bglu_1gt48: tRNA-Ala [K14218]
bglu_2gt02: tRNA-Ala [K14218]
bglu_2gt04: tRNA-Ala [K14218]
bglu_1gt01: tRNA-Arg [K14219]
bglu_1gt17: tRNA-Arg [K14219]
bglu_1gt25: tRNA-Arg [K14219]
bglu_1gt51: tRNA-Arg [K14219]
bglu_3pt01: tRNA-Arg [K14219]
bglu_4pt01: tRNA-Arg [K14219]
bglu_1gt19: tRNA-Asn [K14220]
bglu_1gt20: tRNA-Asn [K14220]
bglu_1gt29: tRNA-Asp [K14221]
bglu_1gt31: tRNA-Asp [K14221]
bglu_1gt33: tRNA-Asp [K14221]
bglu_1gt36: tRNA-Asp [K14221]
bglu_1gt23: tRNA-Cys [K14222]
bglu_1gt54: tRNA-Gln [K14223]
bglu_1gt28: tRNA-Glu [K14224]
bglu_1gt30: tRNA-Glu [K14224]
bglu_1gt32: tRNA-Glu [K14224]
bglu_1gt06: tRNA-Gly [K14225]
bglu_1gt14: tRNA-Gly [K14225]
bglu_1gt21: tRNA-Gly [K14225]
bglu_1gt22: tRNA-Gly [K14225]
trnH (bglu_1gt37): tRNA-His [K14226]
bglu_1gt03: tRNA-Ile [K14227]
bglu_1gt10: tRNA-Ile [K14227]
bglu_1gt49: tRNA-Ile [K14227]
bglu_2gt01: tRNA-Ile [K14227]
bglu_2gt03: tRNA-Ile [K14227]
bglu_1gt34: tRNA-Leu [K14228]
bglu_1gt39: tRNA-Leu [K14228]
bglu_1gt40: tRNA-Leu [K14228]
bglu_1gt41: tRNA-Leu [K14228]
bglu_1gt50: tRNA-Leu [K14228]
bglu_1gt52: tRNA-Leu [K14228]
bglu_1gt13: tRNA-Lys [K14229]
bglu_1gt56: tRNA-Lys [K14229]
bglu_1gt38: tRNA-Met [K14230]
bglu_1gt45: tRNA-Met [K14230]
bglu_1gt53: tRNA-Met [K14230]
bglu_2gt06: tRNA-Met [K14230]
bglu_1gt55: tRNA-Phe [K14231]
bglu_1gt12: tRNA-Pro [K14232]
bglu_1gt24: tRNA-Pro [K14232]
bglu_1gt42: tRNA-Pro [K14232]
trnS1 (bglu_1gt15): tRNA-Ser [K14233]
bglu_1gt16: tRNA-Ser [K14233]
bglu_1gt44: tRNA-Ser [K14233]
bglu_1gt47: tRNA-Ser [K14233]
bglu_1gt07: tRNA-Thr [K14234]
bglu_1gt09: tRNA-Thr [K14234]
bglu_1gt18: tRNA-Thr [K14234]
bglu_1gt08: tRNA-Trp [K14235]
bglu_1gt05: tRNA-Tyr [K14236]
bglu_1gt35: tRNA-Val [K14237]
bglu_1gt43: tRNA-Val [K14237]
bglu_1gt46: tRNA-Val [K14237]
bglu_2gt07: tRNA-Val [K14237]
bglu_2gt08: tRNA-Val [K14237]
bglu_2gt05: tRNA-Sec [K14238]

Name of this pathway: Aminoacyl-tRNA biosynthesis - Burkholderia glumae BGR1
KEGG pathway bgl00970
Class: Genetic Information Processing > Translation
